Pectin degradation in Friedmanniomyces simplex

Class: Glycan metabolism. Proteins placed by automatic annotation (unreviewed entries).

Sub-pathway: 2-dehydro-3-deoxy-D-gluconate from pectin
Step 1 of 5: pectinesterase (EC 3.1.1.11). Genes: B0A55_10433 (A0A4U0WV27), B0A55_04895 (A0A4U0XFA0), B0A55_05100 (A0A4V5NIT9)
  [(1->4)-alpha-D-galacturonosyl methyl ester](n) + n H2O = [(1->4)-alpha-D-galacturonosyl](n) + n methanol + n H(+) [RHEA:22380]

Not placed at a step:
Other members. Genes: B0A55_13532 (A0A4U0W7U9), B0A55_09099 (A0A4U0WL24), B0A55_10124 (A0A4V5NDN2), B0A55_12530 (A0A4V5NEX8)
